Dimethylallyl diphosphate biosynthesis in Collimonas arenae

Class: Isoprenoid biosynthesis. Proteins placed by automatic annotation (unreviewed entries).

Sub-pathway: dimethylallyl diphosphate from (2E)-4-hydroxy-3-methylbutenyl diphosphate
Step 1 of 1: 4-hydroxy-3-methylbut-2-enyl diphosphate reductase (EC 1.17.7.4). Genes: ispH (LT85_3532, A0A0A1FG01), ispH (CAter282_3235, A0A127QLJ5)
  dimethylallyl diphosphate + 2 oxidized [2Fe-2S]-[ferredoxin] + H2O = (2E)-4-hydroxy-3-methylbut-2-enyl diphosphate + 2 reduced [2Fe-2S]-[ferredoxin] + 2 H(+) [RHEA:24825]
  isopentenyl diphosphate + 2 oxidized [2Fe-2S]-[ferredoxin] + H2O = (2E)-4-hydroxy-3-methylbut-2-enyl diphosphate + 2 reduced [2Fe-2S]-[ferredoxin] + 2 H(+) [RHEA:24488]
